One subsystem of Kluyveromyces_marxianus (Yeast-Species-GEMs, models), a genome-scale metabolic model of Kluyveromyces marxianus: 331 reactions and 29 genes (part 3 of 3).

206. dihydroxyacetone phosphate acyltransferase (16:0), lipid particle, EC 2.3.1.15, 2.3.1.42
   dihydroxyacetone phosphate + palmitoyl-CoA → CoA + acylglycerone phosphate (16:0)  (lipid particle)
   Genes: GPT2 [YKR067W]

207. dihydroxyacetone phosphate acyltransferase (16:1), lipid particle, EC 2.3.1.15, 2.3.1.42
   dihydroxyacetone phosphate + palmitoleoyl-CoA(4-) → CoA + acylglycerone phosphate (16:1)  (lipid particle)
   Genes: GPT2 [YKR067W]

208. dihydroxyacetone phosphate acyltransferase (18:0), lipid particle, EC 2.3.1.15, 2.3.1.42
   dihydroxyacetone phosphate + stearoyl-CoA → CoA + acylglycerone phosphate (18:0)  (lipid particle)
   Genes: GPT2 [YKR067W]

209. dihydroxyacetone phosphate acyltransferase (18:1), lipid particle, EC 2.3.1.15, 2.3.1.42
   dihydroxyacetone phosphate + oleoyl-CoA → CoA + acylglycerone phosphate (18:1)  (lipid particle)
   Genes: GPT2 [YKR067W]

210. DGPP phosphatase (1-16:0, 2-16:1), vacuolar membrane, EC 3.1.3.4, 3.1.3.81
   H2O + 1,2-diacylglycerol 3-diphosphate (1-16:0, 2-16:1) → phosphatidate (1-16:0, 2-16:1) + phosphate + H+  (vacuolar membrane)
   Genes: DPP1 [W0T7V9_KLUMD]

211. PA phosphatase (1-16:0, 2-16:1), vacuolar membrane, EC 3.1.3.4, 3.1.3.81
   phosphatidate (1-16:0, 2-16:1) + H2O → phosphate + diglyceride (1-16:0, 2-16:1)  (vacuolar membrane)
   Genes: DPP1 [W0T7V9_KLUMD]

212. DGPP phosphatase (1-16:1, 2-16:1), vacuolar membrane, EC 3.1.3.4, 3.1.3.81
   H2O + 1,2-diacylglycerol 3-diphosphate (1-16:1, 2-16:1) → phosphate + phosphatidate (1-16:1, 2-16:1) + H+  (vacuolar membrane)
   Genes: DPP1 [W0T7V9_KLUMD]

213. PA phosphatase (1-16:1, 2-16:1), vacuolar membrane, EC 3.1.3.4, 3.1.3.81
   H2O + phosphatidate (1-16:1, 2-16:1) → phosphate + diglyceride (1-16:1, 2-16:1)  (vacuolar membrane)
   Genes: DPP1 [W0T7V9_KLUMD]

214. DGPP phosphatase (1-18:0, 2-16:1), vacuolar membrane, EC 3.1.3.4, 3.1.3.81
   H2O + 1,2-diacylglycerol 3-diphosphate (1-18:0, 2-16:1) → phosphate + phosphatidate (1-18:0, 2-16:1) + H+  (vacuolar membrane)
   Genes: DPP1 [W0T7V9_KLUMD]

215. PA phosphatase (1-18:0, 2-16:1), vacuolar membrane, EC 3.1.3.4, 3.1.3.81
   H2O + phosphatidate (1-18:0, 2-16:1) → phosphate + diglyceride (1-18:0, 2-16:1)  (vacuolar membrane)
   Genes: DPP1 [W0T7V9_KLUMD]

216. DGPP phosphatase (1-18:1, 2-16:1), vacuolar membrane, EC 3.1.3.4, 3.1.3.81
   H2O + 1,2-diacylglycerol 3-diphosphate (1-18:1, 2-16:1) → phosphate + phosphatidate (1-18:1, 2-16:1) + H+  (vacuolar membrane)
   Genes: DPP1 [W0T7V9_KLUMD]

217. PA phosphatase (1-18:1, 2-16:1), vacuolar membrane, EC 3.1.3.4, 3.1.3.81
   H2O + phosphatidate (1-18:1, 2-16:1) → phosphate + diglyceride (1-18:1, 2-16:1)  (vacuolar membrane)
   Genes: DPP1 [W0T7V9_KLUMD]

218. DGPP phosphatase (1-16:0, 2-18:1), vacuolar membrane, EC 3.1.3.4, 3.1.3.81
   H2O + 1,2-diacylglycerol 3-diphosphate (1-16:0, 2-18:1) → phosphate + phosphatidate (1-16:0, 2-18:1) + H+  (vacuolar membrane)
   Genes: DPP1 [W0T7V9_KLUMD]

219. PA phosphatase (1-16:0, 2-18:1), vacuolar membrane, EC 3.1.3.4, 3.1.3.81
   H2O + phosphatidate (1-16:0, 2-18:1) → phosphate + diglyceride (1-16:0, 2-18:1)  (vacuolar membrane)
   Genes: DPP1 [W0T7V9_KLUMD]

220. DGPP phosphatase (1-16:1, 2-18:1), vacuolar membrane, EC 3.1.3.4, 3.1.3.81
   H2O + 1,2-diacylglycerol 3-diphosphate (1-16:1, 2-18:1) → phosphate + phosphatidate (1-16:1, 2-18:1) + H+  (vacuolar membrane)
   Genes: DPP1 [W0T7V9_KLUMD]

221. PA phosphatase (1-16:1, 2-18:1), vacuolar membrane, EC 3.1.3.4, 3.1.3.81
   H2O + phosphatidate (1-16:1, 2-18:1) → phosphate + diglyceride (1-16:1, 2-18:1)  (vacuolar membrane)
   Genes: DPP1 [W0T7V9_KLUMD]

222. DGPP phosphatase (1-18:0, 2-18:1), vacuolar membrane, EC 3.1.3.4, 3.1.3.81
   H2O + 1,2-diacylglycerol 3-diphosphate (1-18:0, 2-18:1) → phosphate + phosphatidate (1-18:0, 2-18:1) + H+  (vacuolar membrane)
   Genes: DPP1 [W0T7V9_KLUMD]

223. PA phosphatase (1-18:0, 2-18:1), vacuolar membrane, EC 3.1.3.4, 3.1.3.81
   H2O + phosphatidate (1-18:0, 2-18:1) → phosphate + diglyceride (1-18:0, 2-18:1)  (vacuolar membrane)
   Genes: DPP1 [W0T7V9_KLUMD]

224. DGPP phosphatase (1-18:1, 2-18:1), vacuolar membrane, EC 3.1.3.4, 3.1.3.81
   H2O + 1,2-diacylglycerol 3-diphosphate (1-18:1, 2-18:1) → phosphate + phosphatidate (1-18:1, 2-18:1) + H+  (vacuolar membrane)
   Genes: DPP1 [W0T7V9_KLUMD]

225. PA phosphatase (1-18:1, 2-18:1), vacuolar membrane, EC 3.1.3.4, 3.1.3.81
   H2O + phosphatidate (1-18:1, 2-18:1) → phosphate + diglyceride (1-18:1, 2-18:1)  (vacuolar membrane)
   Genes: DPP1 [W0T7V9_KLUMD]

226. lysoPA phosphatase (16:0), vacuolar membrane, EC 3.1.3.4, 3.1.3.81
   H2O + 1-acyl-sn-glycerol 3-phosphate (16:0) → phosphate + 1-monoglyceride (16:0)  (vacuolar membrane)
   Genes: DPP1 [W0T7V9_KLUMD]

227. lysoPA phosphatase (16:1), vacuolar membrane, EC 3.1.3.4, 3.1.3.81
   H2O + 1-acyl-sn-glycerol 3-phosphate (16:1) → phosphate + 1-monoglyceride (16:1)  (vacuolar membrane)
   Genes: DPP1 [W0T7V9_KLUMD]

228. lysoPA phosphatase (18:0), vacuolar membrane, EC 3.1.3.4, 3.1.3.81
   H2O + 1-acyl-sn-glycerol 3-phosphate (18:0) → phosphate + 1-monoglyceride (18:0)  (vacuolar membrane)
   Genes: DPP1 [W0T7V9_KLUMD]

229. lysoPA phosphatase (18:1), vacuolar membrane, EC 3.1.3.4, 3.1.3.81
   H2O + 1-acyl-sn-glycerol 3-phosphate (18:1) → phosphate + 1-monoglyceride (18:1)  (vacuolar membrane)
   Genes: DPP1 [W0T7V9_KLUMD]

230. DAG lipase (1-16:0, 2-18:1), mitochondrion, EC 3.1.1.3
   H2O + diglyceride (1-16:0, 2-18:1) → H+ + 1-monoglyceride (16:0) + oleate  (mitochondrion)
   Genes: TGL2 [W0T4J5_KLUMD]

231. DAG lipase (1-16:1, 2-18:1), mitochondrion, EC 3.1.1.3
   H2O + diglyceride (1-16:1, 2-18:1) → H+ + oleate + 1-monoglyceride (16:1)  (mitochondrion)
   Genes: TGL2 [W0T4J5_KLUMD]

232. DAG lipase (1-18:0, 2-18:1), mitochondrion, EC 3.1.1.3
   H2O + diglyceride (1-18:0, 2-18:1) → H+ + oleate + 1-monoglyceride (18:0)  (mitochondrion)
   Genes: TGL2 [W0T4J5_KLUMD]

233. DAG lipase (1-18:1, 2-18:1), mitochondrion, EC 3.1.1.3
   H2O + diglyceride (1-18:1, 2-18:1) → H+ + oleate + 1-monoglyceride (18:1)  (mitochondrion)
   Genes: TGL2 [W0T4J5_KLUMD]

234. PC phospholipase A2 (1-16:0, 2-16:1), lipid particle, EC 3.1.1.3
   H2O + phosphatidylcholine (1-16:0, 2-16:1) → H+ + palmitoleate + 1-acylglycerophosphocholine (16:0)  (lipid particle)
   Genes: TGL4 [W0T7F0_KLUMD]

235. PC phospholipase A2 (1-16:1, 2-16:1), lipid particle, EC 3.1.1.3
   H2O + phosphatidylcholine (1-16:1, 2-16:1) → H+ + palmitoleate + 1-acylglycerophosphocholine (16:1)  (lipid particle)
   Genes: TGL4 [W0T7F0_KLUMD]

236. PC phospholipase A2 (1-18:0, 2-16:1), lipid particle, EC 3.1.1.3
   H2O + phosphatidylcholine (1-18:0, 2-16:1) → H+ + palmitoleate + 1-acylglycerophosphocholine (18:0)  (lipid particle)
   Genes: TGL4 [W0T7F0_KLUMD]

237. PC phospholipase A2 (1-18:1, 2-16:1), lipid particle, EC 3.1.1.3
   H2O + phosphatidylcholine (1-18:1, 2-16:1) → H+ + palmitoleate + 1-acylglycerophosphocholine (18:1)  (lipid particle)
   Genes: TGL4 [W0T7F0_KLUMD]

238. PC phospholipase A2 (1-16:0, 2-18:1), lipid particle, EC 3.1.1.3
   H2O + phosphatidylcholine (1-16:0, 2-18:1) → H+ + oleate + 1-acylglycerophosphocholine (16:0)  (lipid particle)
   Genes: TGL4 [W0T7F0_KLUMD]

239. PC phospholipase A2 (1-16:1, 2-18:1), lipid particle, EC 3.1.1.3
   H2O + phosphatidylcholine (1-16:1, 2-18:1) → H+ + oleate + 1-acylglycerophosphocholine (16:1)  (lipid particle)
   Genes: TGL4 [W0T7F0_KLUMD]

240. PC phospholipase A2 (1-18:0, 2-18:1), lipid particle, EC 3.1.1.3
   H2O + phosphatidylcholine (1-18:0, 2-18:1) → H+ + oleate + 1-acylglycerophosphocholine (18:0)  (lipid particle)
   Genes: TGL4 [W0T7F0_KLUMD]

241. PC phospholipase A2 (1-18:1, 2-18:1), lipid particle, EC 3.1.1.3
   H2O + phosphatidylcholine (1-18:1, 2-18:1) → H+ + oleate + 1-acylglycerophosphocholine (18:1)  (lipid particle)
   Genes: TGL4 [W0T7F0_KLUMD]

242. PE phospholipase A2 (1-16:0, 2-16:1), lipid particle, EC 3.1.1.3
   H2O + phosphatidylethanolamine (1-16:0, 2-16:1) → H+ + palmitoleate + 1-acylglycerophosphoethanolamine (16:0)  (lipid particle)
   Genes: TGL4 [W0T7F0_KLUMD]

243. lysoPE (1-16:0) oleoyl-CoA acyltransferase, lipid particle, EC 3.1.1.3
   oleoyl-CoA + 1-acylglycerophosphoethanolamine (16:0) → CoA + phosphatidylethanolamine (1-16:0, 2-18:1)  (lipid particle)
   Genes: TGL3 [W0T3Z8_KLUMD]

244. PE phospholipase A2 (1-16:0, 2-18:1), lipid particle, EC 3.1.1.3
   H2O + phosphatidylethanolamine (1-16:0, 2-18:1) → H+ + oleate + 1-acylglycerophosphoethanolamine (16:0)  (lipid particle)
   Genes: TGL4 [W0T7F0_KLUMD]

245. PE phospholipase A2 (1-16:1, 2-16:1), lipid particle, EC 3.1.1.3
   H2O + phosphatidylethanolamine (1-16:1, 2-16:1) → H+ + palmitoleate + 1-acylglycerophosphoethanolamine (16:1)  (lipid particle)
   Genes: TGL4 [W0T7F0_KLUMD]

246. lysoPE (1-16:1) oleoyl-CoA acyltransferase, lipid particle, EC 3.1.1.3
   oleoyl-CoA + 1-acylglycerophosphoethanolamine (16:1) → CoA + phosphatidylethanolamine (1-16:1, 2-18:1)  (lipid particle)
   Genes: TGL3 [W0T3Z8_KLUMD]

247. PE phospholipase A2 (1-16:1, 2-18:1), lipid particle, EC 3.1.1.3
   H2O + phosphatidylethanolamine (1-16:1, 2-18:1) → H+ + oleate + 1-acylglycerophosphoethanolamine (16:1)  (lipid particle)
   Genes: TGL4 [W0T7F0_KLUMD]

248. PE phospholipase A2 (1-18:0, 2-16:1), lipid particle, EC 3.1.1.3
   H2O + phosphatidylethanolamine (1-18:0, 2-16:1) → H+ + palmitoleate + 1-acylglycerophosphoethanolamine (18:0)  (lipid particle)
   Genes: TGL4 [W0T7F0_KLUMD]

249. lysoPE (1-18:0) oleoyl-CoA acyltransferase, lipid particle, EC 3.1.1.3
   oleoyl-CoA + 1-acylglycerophosphoethanolamine (18:0) → CoA + phosphatidylethanolamine (1-18:0, 2-18:1)  (lipid particle)
   Genes: TGL3 [W0T3Z8_KLUMD]

250. PE phospholipase A2 (1-18:0, 2-18:1), lipid particle, EC 3.1.1.3
   H2O + phosphatidylethanolamine (1-18:0, 2-18:1) → H+ + oleate + 1-acylglycerophosphoethanolamine (18:0)  (lipid particle)
   Genes: TGL4 [W0T7F0_KLUMD]

251. PE phospholipase A2 (1-18:1, 2-16:1), lipid particle, EC 3.1.1.3
   H2O + phosphatidylethanolamine (1-18:1, 2-16:1) → H+ + palmitoleate + 1-acylglycerophosphoethanolamine (18:1)  (lipid particle)
   Genes: TGL4 [W0T7F0_KLUMD]

252. lysoPE (1-18:1) oleoyl-CoA acyltransferase, lipid particle, EC 3.1.1.3
   oleoyl-CoA + 1-acylglycerophosphoethanolamine (18:1) → CoA + phosphatidylethanolamine (1-18:1, 2-18:1)  (lipid particle)
   Genes: TGL3 [W0T3Z8_KLUMD]

253. PE phospholipase A2 (1-18:1, 2-18:1), lipid particle, EC 3.1.1.3
   H2O + phosphatidylethanolamine (1-18:1, 2-18:1) → H+ + oleate + 1-acylglycerophosphoethanolamine (18:1)  (lipid particle)
   Genes: TGL4 [W0T7F0_KLUMD]

254. glycerol kinase, EC 2.7.1.30
   ATP + glycerol → ADP + glycerol 3-phosphate + H+  (cytoplasm)
   Genes: GUT1 [W0TI27_KLUMD]

255. glycerol-3-phosphatase, EC 3.1.3.21
   glycerol 3-phosphate + H2O → glycerol + phosphate  (cytoplasm)
   Genes: GPP2 [YER062C] or GPP1 [W0TGT5_KLUMD]

256. diacylglycerol acyltransferase (1-16:0, 2-16:1, 3-16:0), lipid particle, EC 2.3.1.20, 2.3.1.22
   palmitoyl-CoA + diglyceride (1-16:0, 2-16:1) → CoA + triglyceride (1-16:0, 2-16:1, 3-16:0)  (lipid particle)
   Genes: DGA1 [W0T776_KLUMD]

257. TAG lipase (1-16:0, 2-16:1, 3-16:0), lipid particle, EC 3.1.1.-, 3.1.1.3
   triglyceride (1-16:0, 2-16:1, 3-16:0) + H2O → H+ + palmitate + diglyceride (1-16:0, 2-16:1)  (lipid particle)
   Genes: LDH1 [W0T5P9_KLUMD] or TGL4 [W0T7F0_KLUMD] or TGL3 [W0T3Z8_KLUMD] or TGL5 [YOR081C] or ATG15 [W0TCI5_KLUMD]

258. diacylglycerol acyltransferase (1-16:0, 2-16:1, 3-16:1), lipid particle, EC 2.3.1.20, 2.3.1.22
   palmitoleoyl-CoA(4-) + diglyceride (1-16:0, 2-16:1) → CoA + triglyceride (1-16:0, 2-16:1, 3-16:1)  (lipid particle)
   Genes: DGA1 [W0T776_KLUMD]

259. TAG lipase (1-16:0, 2-16:1, 3-16:1), lipid particle, EC 3.1.1.-, 3.1.1.3
   triglyceride (1-16:0, 2-16:1, 3-16:1) + H2O → H+ + palmitoleate + diglyceride (1-16:0, 2-16:1)  (lipid particle)
   Genes: LDH1 [W0T5P9_KLUMD] or TGL4 [W0T7F0_KLUMD] or TGL3 [W0T3Z8_KLUMD] or TGL5 [YOR081C]

260. diacylglycerol acyltransferase (1-16:0, 2-16:1, 3-18:0), lipid particle, EC 2.3.1.20, 2.3.1.22
   stearoyl-CoA + diglyceride (1-16:0, 2-16:1) → CoA + triglyceride (1-16:0, 2-16:1, 3-18:0)  (lipid particle)
   Genes: DGA1 [W0T776_KLUMD]

261. TAG lipase (1-16:0, 2-16:1, 3-18:0), lipid particle, EC 3.1.1.-, 3.1.1.3
   triglyceride (1-16:0, 2-16:1, 3-18:0) + H2O → H+ + stearate + diglyceride (1-16:0, 2-16:1)  (lipid particle)
   Genes: LDH1 [W0T5P9_KLUMD] or TGL4 [W0T7F0_KLUMD] or TGL3 [W0T3Z8_KLUMD] or TGL5 [YOR081C]

262. diacylglycerol acyltransferase (1-16:0, 2-16:1, 3-18:1), lipid particle, EC 2.3.1.20, 2.3.1.22
   oleoyl-CoA + diglyceride (1-16:0, 2-16:1) → CoA + triglyceride (1-16:0, 2-16:1, 3-18:1)  (lipid particle)
   Genes: DGA1 [W0T776_KLUMD]

263. TAG lipase (1-16:0, 2-16:1, 3-18:1), lipid particle, EC 3.1.1.-, 3.1.1.3
   triglyceride (1-16:0, 2-16:1, 3-18:1) + H2O → H+ + oleate + diglyceride (1-16:0, 2-16:1)  (lipid particle)
   Genes: LDH1 [W0T5P9_KLUMD] or TGL4 [W0T7F0_KLUMD] or TGL3 [W0T3Z8_KLUMD] or TGL5 [YOR081C]

264. DAG lipase (1-16:0, 2-16:1), lipid particle, EC 3.1.1.3
   diglyceride (1-16:0, 2-16:1) + H2O → H+ + palmitoleate + 1-monoglyceride (16:0)  (lipid particle)
   Genes: TGL3 [W0T3Z8_KLUMD]

265. MAG lipase (1-16:0), lipid particle, EC 3.1.1.23
   H2O + 1-monoglyceride (16:0) → H+ + palmitate + glycerol  (lipid particle)
   Genes: YJU3 [W0TDJ9_KLUMD]

266. diacylglycerol acyltransferase (1-16:0, 2-18:1, 3-16:0), lipid particle, EC 2.3.1.20, 2.3.1.22
   palmitoyl-CoA + diglyceride (1-16:0, 2-18:1) → CoA + triglyceride (1-16:0, 2-18:1, 3-16:0)  (lipid particle)
   Genes: DGA1 [W0T776_KLUMD]

267. TAG lipase (1-16:0, 2-18:1, 3-16:0), lipid particle, EC 3.1.1.-, 3.1.1.3
   triglyceride (1-16:0, 2-18:1, 3-16:0) + H2O → H+ + palmitate + diglyceride (1-16:0, 2-18:1)  (lipid particle)
   Genes: LDH1 [W0T5P9_KLUMD] or TGL4 [W0T7F0_KLUMD] or TGL3 [W0T3Z8_KLUMD] or TGL5 [YOR081C]

268. diacylglycerol acyltransferase (1-16:0, 2-18:1, 3-16:1), lipid particle, EC 2.3.1.20, 2.3.1.22
   palmitoleoyl-CoA(4-) + diglyceride (1-16:0, 2-18:1) → CoA + triglyceride (1-16:0, 2-18:1, 3-16:1)  (lipid particle)
   Genes: DGA1 [W0T776_KLUMD]

269. TAG lipase (1-16:0, 2-18:1, 3-16:1), lipid particle, EC 3.1.1.-, 3.1.1.3
   triglyceride (1-16:0, 2-18:1, 3-16:1) + H2O → H+ + palmitoleate + diglyceride (1-16:0, 2-18:1)  (lipid particle)
   Genes: LDH1 [W0T5P9_KLUMD] or TGL4 [W0T7F0_KLUMD] or TGL3 [W0T3Z8_KLUMD] or TGL5 [YOR081C]

270. diacylglycerol acyltransferase (1-16:0, 2-18:1, 3-18:0), lipid particle, EC 2.3.1.20, 2.3.1.22
   stearoyl-CoA + diglyceride (1-16:0, 2-18:1) → CoA + triglyceride (1-16:0, 2-18:1, 3-18:0)  (lipid particle)
   Genes: DGA1 [W0T776_KLUMD]

271. TAG lipase (1-16:0, 2-18:1, 3-18:0), lipid particle, EC 3.1.1.-, 3.1.1.3
   triglyceride (1-16:0, 2-18:1, 3-18:0) + H2O → H+ + stearate + diglyceride (1-16:0, 2-18:1)  (lipid particle)
   Genes: LDH1 [W0T5P9_KLUMD] or TGL4 [W0T7F0_KLUMD] or TGL3 [W0T3Z8_KLUMD] or TGL5 [YOR081C]

272. diacylglycerol acyltransferase (1-16:0, 2-18:1, 3-18:1), lipid particle, EC 2.3.1.20, 2.3.1.22
   oleoyl-CoA + diglyceride (1-16:0, 2-18:1) → CoA + triglyceride (1-16:0, 2-18:1, 3-18:1)  (lipid particle)
   Genes: DGA1 [W0T776_KLUMD]

273. TAG lipase (1-16:0, 2-18:1, 3-18:1), lipid particle, EC 3.1.1.-, 3.1.1.3
   triglyceride (1-16:0, 2-18:1, 3-18:1) + H2O → H+ + oleate + diglyceride (1-16:0, 2-18:1)  (lipid particle)
   Genes: LDH1 [W0T5P9_KLUMD] or TGL4 [W0T7F0_KLUMD] or TGL3 [W0T3Z8_KLUMD] or TGL5 [YOR081C]

274. DAG lipase (1-16:0, 2-18:1), lipid particle, EC 3.1.1.3
   diglyceride (1-16:0, 2-18:1) + H2O → H+ + oleate + 1-monoglyceride (16:0)  (lipid particle)
   Genes: TGL3 [W0T3Z8_KLUMD]

275. diacylglycerol acyltransferase (1-16:1, 2-16:1, 3-16:0), lipid particle, EC 2.3.1.20, 2.3.1.22
   palmitoyl-CoA + diglyceride (1-16:1, 2-16:1) → CoA + triglyceride (1-16:1, 2-16:1, 3-16:0)  (lipid particle)
   Genes: DGA1 [W0T776_KLUMD]

276. TAG lipase (1-16:1, 2-16:1, 3-16:0), lipid particle, EC 3.1.1.-, 3.1.1.3
   triglyceride (1-16:1, 2-16:1, 3-16:0) + H2O → H+ + palmitate + diglyceride (1-16:1, 2-16:1)  (lipid particle)
   Genes: LDH1 [W0T5P9_KLUMD] or TGL4 [W0T7F0_KLUMD] or TGL3 [W0T3Z8_KLUMD] or TGL5 [YOR081C]

277. diacylglycerol acyltransferase (1-16:1, 2-16:1, 3-16:1), lipid particle, EC 2.3.1.20, 2.3.1.22
   palmitoleoyl-CoA(4-) + diglyceride (1-16:1, 2-16:1) → CoA + triglyceride (1-16:1, 2-16:1, 3-16:1)  (lipid particle)
   Genes: DGA1 [W0T776_KLUMD]

278. TAG lipase (1-16:1, 2-16:1, 3-16:1), lipid particle, EC 3.1.1.-, 3.1.1.3
   triglyceride (1-16:1, 2-16:1, 3-16:1) + H2O → H+ + palmitoleate + diglyceride (1-16:1, 2-16:1)  (lipid particle)
   Genes: LDH1 [W0T5P9_KLUMD] or TGL4 [W0T7F0_KLUMD] or TGL3 [W0T3Z8_KLUMD] or TGL5 [YOR081C]

279. diacylglycerol acyltransferase (1-16:1, 2-16:1, 3-18:0), lipid particle, EC 2.3.1.20, 2.3.1.22
   stearoyl-CoA + diglyceride (1-16:1, 2-16:1) → CoA + triglyceride (1-16:1, 2-16:1, 3-18:0)  (lipid particle)
   Genes: DGA1 [W0T776_KLUMD]

280. TAG lipase (1-16:1, 2-16:1, 3-18:0), lipid particle, EC 3.1.1.-, 3.1.1.3
   triglyceride (1-16:1, 2-16:1, 3-18:0) + H2O → H+ + stearate + diglyceride (1-16:1, 2-16:1)  (lipid particle)
   Genes: LDH1 [W0T5P9_KLUMD] or TGL4 [W0T7F0_KLUMD] or TGL3 [W0T3Z8_KLUMD] or TGL5 [YOR081C]

281. diacylglycerol acyltransferase (1-16:1, 2-16:1, 3-18:1), lipid particle, EC 2.3.1.20, 2.3.1.22
   oleoyl-CoA + diglyceride (1-16:1, 2-16:1) → CoA + triglyceride (1-16:1, 2-16:1, 3-18:1)  (lipid particle)
   Genes: DGA1 [W0T776_KLUMD]

282. TAG lipase (1-16:1, 2-16:1, 3-18:1), lipid particle, EC 3.1.1.-, 3.1.1.3
   triglyceride (1-16:1, 2-16:1, 3-18:1) + H2O → H+ + oleate + diglyceride (1-16:1, 2-16:1)  (lipid particle)
   Genes: LDH1 [W0T5P9_KLUMD] or TGL4 [W0T7F0_KLUMD] or TGL3 [W0T3Z8_KLUMD] or TGL5 [YOR081C]

283. DAG lipase (1-16:1, 2-16:1), lipid particle, EC 3.1.1.3
   diglyceride (1-16:1, 2-16:1) + H2O → H+ + palmitoleate + 1-monoglyceride (16:1)  (lipid particle)
   Genes: ATG15 [W0TCI5_KLUMD] or TGL3 [W0T3Z8_KLUMD]

284. MAG lipase (1-16:1), lipid particle, EC 3.1.1.23
   H2O + 1-monoglyceride (16:1) → H+ + palmitoleate + glycerol  (lipid particle)
   Genes: YJU3 [W0TDJ9_KLUMD]

285. diacylglycerol acyltransferase (1-16:1, 2-18:1, 3-16:0), lipid particle, EC 2.3.1.20, 2.3.1.22
   palmitoyl-CoA + diglyceride (1-16:1, 2-18:1) → CoA + triglyceride (1-16:1, 2-18:1, 3-16:0)  (lipid particle)
   Genes: DGA1 [W0T776_KLUMD]

286. TAG lipase (1-16:1, 2-18:1, 3-16:0), lipid particle, EC 3.1.1.-, 3.1.1.3
   triglyceride (1-16:1, 2-18:1, 3-16:0) + H2O → H+ + palmitate + diglyceride (1-16:1, 2-18:1)  (lipid particle)
   Genes: LDH1 [W0T5P9_KLUMD] or TGL4 [W0T7F0_KLUMD] or TGL3 [W0T3Z8_KLUMD] or TGL5 [YOR081C]

287. diacylglycerol acyltransferase (1-16:1, 2-18:1, 3-16:1), lipid particle, EC 2.3.1.20, 2.3.1.22
   palmitoleoyl-CoA(4-) + diglyceride (1-16:1, 2-18:1) → CoA + triglyceride (1-16:1, 2-18:1, 3-16:1)  (lipid particle)
   Genes: DGA1 [W0T776_KLUMD]

288. TAG lipase (1-16:1, 2-18:1, 3-16:1), lipid particle, EC 3.1.1.-, 3.1.1.3
   triglyceride (1-16:1, 2-18:1, 3-16:1) + H2O → H+ + palmitoleate + diglyceride (1-16:1, 2-18:1)  (lipid particle)
   Genes: LDH1 [W0T5P9_KLUMD] or TGL4 [W0T7F0_KLUMD] or TGL3 [W0T3Z8_KLUMD] or TGL5 [YOR081C]

289. diacylglycerol acyltransferase (1-16:1, 2-18:1, 3-18:0), lipid particle, EC 2.3.1.20, 2.3.1.22
   stearoyl-CoA + diglyceride (1-16:1, 2-18:1) → CoA + triglyceride (1-16:1, 2-18:1, 3-18:0)  (lipid particle)
   Genes: DGA1 [W0T776_KLUMD]

290. TAG lipase (1-16:1, 2-18:1, 3-18:0), lipid particle, EC 3.1.1.-, 3.1.1.3
   triglyceride (1-16:1, 2-18:1, 3-18:0) + H2O → H+ + stearate + diglyceride (1-16:1, 2-18:1)  (lipid particle)
   Genes: LDH1 [W0T5P9_KLUMD] or TGL4 [W0T7F0_KLUMD] or TGL3 [W0T3Z8_KLUMD] or TGL5 [YOR081C]

291. diacylglycerol acyltransferase (1-16:1, 2-18:1, 3-18:1), lipid particle, EC 2.3.1.20, 2.3.1.22
   oleoyl-CoA + diglyceride (1-16:1, 2-18:1) → CoA + triglyceride (1-16:1, 2-18:1, 3-18:1)  (lipid particle)
   Genes: DGA1 [W0T776_KLUMD]

292. TAG lipase (1-16:1, 2-18:1, 3-18:1), lipid particle, EC 3.1.1.-, 3.1.1.3
   triglyceride (1-16:1, 2-18:1, 3-18:1) + H2O → H+ + oleate + diglyceride (1-16:1, 2-18:1)  (lipid particle)
   Genes: LDH1 [W0T5P9_KLUMD] or TGL4 [W0T7F0_KLUMD] or TGL3 [W0T3Z8_KLUMD] or TGL5 [YOR081C]

293. DAG lipase (1-16:1, 2-18:1), lipid particle, EC 3.1.1.3
   diglyceride (1-16:1, 2-18:1) + H2O → H+ + oleate + 1-monoglyceride (16:1)  (lipid particle)
   Genes: TGL3 [W0T3Z8_KLUMD]

294. diacylglycerol acyltransferase (1-18:0, 2-16:1, 3-16:0), lipid particle, EC 2.3.1.20, 2.3.1.22
   palmitoyl-CoA + diglyceride (1-18:0, 2-16:1) → CoA + triglyceride (1-18:0, 2-16:1, 3-16:0)  (lipid particle)
   Genes: DGA1 [W0T776_KLUMD]

295. TAG lipase (1-18:0, 2-16:1, 3-16:0), lipid particle, EC 3.1.1.-, 3.1.1.3
   triglyceride (1-18:0, 2-16:1, 3-16:0) + H2O → H+ + palmitate + diglyceride (1-18:0, 2-16:1)  (lipid particle)
   Genes: LDH1 [W0T5P9_KLUMD] or TGL4 [W0T7F0_KLUMD] or TGL3 [W0T3Z8_KLUMD] or TGL5 [YOR081C]

296. diacylglycerol acyltransferase (1-18:0, 2-16:1, 3-16:1), lipid particle, EC 2.3.1.20, 2.3.1.22
   palmitoleoyl-CoA(4-) + diglyceride (1-18:0, 2-16:1) → CoA + triglyceride (1-18:0, 2-16:1, 3-16:1)  (lipid particle)
   Genes: DGA1 [W0T776_KLUMD]

297. TAG lipase (1-18:0, 2-16:1, 3-16:1), lipid particle, EC 3.1.1.-, 3.1.1.3
   triglyceride (1-18:0, 2-16:1, 3-16:1) + H2O → H+ + palmitoleate + diglyceride (1-18:0, 2-16:1)  (lipid particle)
   Genes: LDH1 [W0T5P9_KLUMD] or TGL4 [W0T7F0_KLUMD] or TGL3 [W0T3Z8_KLUMD] or TGL5 [YOR081C]

298. diacylglycerol acyltransferase (1-18:0, 2-16:1, 3-18:0), lipid particle, EC 2.3.1.20, 2.3.1.22
   stearoyl-CoA + diglyceride (1-18:0, 2-16:1) → CoA + triglyceride (1-18:0, 2-16:1, 3-18:0)  (lipid particle)
   Genes: DGA1 [W0T776_KLUMD]

299. TAG lipase (1-18:0, 2-16:1, 3-18:0), lipid particle, EC 3.1.1.-, 3.1.1.3
   triglyceride (1-18:0, 2-16:1, 3-18:0) + H2O → H+ + stearate + diglyceride (1-18:0, 2-16:1)  (lipid particle)
   Genes: LDH1 [W0T5P9_KLUMD] or TGL4 [W0T7F0_KLUMD] or TGL3 [W0T3Z8_KLUMD] or TGL5 [YOR081C]

300. diacylglycerol acyltransferase (1-18:0, 2-16:1, 3-18:1), lipid particle, EC 2.3.1.20, 2.3.1.22
   oleoyl-CoA + diglyceride (1-18:0, 2-16:1) → CoA + triglyceride (1-18:0, 2-16:1, 3-18:1)  (lipid particle)
   Genes: DGA1 [W0T776_KLUMD]

301. TAG lipase (1-18:0, 2-16:1, 3-18:1), lipid particle, EC 3.1.1.-, 3.1.1.3
   triglyceride (1-18:0, 2-16:1, 3-18:1) + H2O → H+ + oleate + diglyceride (1-18:0, 2-16:1)  (lipid particle)
   Genes: LDH1 [W0T5P9_KLUMD] or TGL4 [W0T7F0_KLUMD] or TGL3 [W0T3Z8_KLUMD] or TGL5 [YOR081C]

302. DAG lipase (1-18:0, 2-16:1), lipid particle, EC 3.1.1.3
   diglyceride (1-18:0, 2-16:1) + H2O → H+ + palmitoleate + 1-monoglyceride (18:0)  (lipid particle)
   Genes: TGL3 [W0T3Z8_KLUMD]

303. MAG lipase (1-18:0), lipid particle, EC 3.1.1.23
   H2O + 1-monoglyceride (18:0) → H+ + stearate + glycerol  (lipid particle)
   Genes: YJU3 [W0TDJ9_KLUMD]

304. diacylglycerol acyltransferase (1-18:0, 2-18:1, 3-16:0), lipid particle, EC 2.3.1.20, 2.3.1.22
   palmitoyl-CoA + diglyceride (1-18:0, 2-18:1) → CoA + triglyceride (1-18:0, 2-18:1, 3-16:0)  (lipid particle)
   Genes: DGA1 [W0T776_KLUMD]

305. TAG lipase (1-18:0, 2-18:1, 3-16:0), lipid particle, EC 3.1.1.-, 3.1.1.3
   triglyceride (1-18:0, 2-18:1, 3-16:0) + H2O → H+ + palmitate + diglyceride (1-18:0, 2-18:1)  (lipid particle)
   Genes: LDH1 [W0T5P9_KLUMD] or TGL4 [W0T7F0_KLUMD] or TGL3 [W0T3Z8_KLUMD] or TGL5 [YOR081C]

306. diacylglycerol acyltransferase (1-18:0, 2-18:1, 3-16:1), lipid particle, EC 2.3.1.20, 2.3.1.22
   palmitoleoyl-CoA(4-) + diglyceride (1-18:0, 2-18:1) → CoA + triglyceride (1-18:0, 2-18:1, 3-16:1)  (lipid particle)
   Genes: DGA1 [W0T776_KLUMD]

307. TAG lipase (1-18:0, 2-18:1, 3-16:1), lipid particle, EC 3.1.1.-, 3.1.1.3
   triglyceride (1-18:0, 2-18:1, 3-16:1) + H2O → H+ + palmitoleate + diglyceride (1-18:0, 2-18:1)  (lipid particle)
   Genes: LDH1 [W0T5P9_KLUMD] or TGL4 [W0T7F0_KLUMD] or TGL3 [W0T3Z8_KLUMD] or TGL5 [YOR081C]

308. diacylglycerol acyltransferase (1-18:0, 2-18:1, 3-18:0), lipid particle, EC 2.3.1.20, 2.3.1.22
   stearoyl-CoA + diglyceride (1-18:0, 2-18:1) → CoA + triglyceride (1-18:0, 2-18:1, 3-18:0)  (lipid particle)
   Genes: DGA1 [W0T776_KLUMD]

309. TAG lipase (1-18:0, 2-18:1, 3-18:0), lipid particle, EC 3.1.1.-, 3.1.1.3
   triglyceride (1-18:0, 2-18:1, 3-18:0) + H2O → H+ + stearate + diglyceride (1-18:0, 2-18:1)  (lipid particle)
   Genes: LDH1 [W0T5P9_KLUMD] or TGL4 [W0T7F0_KLUMD] or TGL3 [W0T3Z8_KLUMD] or TGL5 [YOR081C]

310. diacylglycerol acyltransferase (1-18:0, 2-18:1, 3-18:1), lipid particle, EC 2.3.1.20, 2.3.1.22
   oleoyl-CoA + diglyceride (1-18:0, 2-18:1) → CoA + triglyceride (1-18:0, 2-18:1, 3-18:1)  (lipid particle)
   Genes: DGA1 [W0T776_KLUMD]

311. TAG lipase (1-18:0, 2-18:1, 3-18:1), lipid particle, EC 3.1.1.-, 3.1.1.3
   triglyceride (1-18:0, 2-18:1, 3-18:1) + H2O → H+ + oleate + diglyceride (1-18:0, 2-18:1)  (lipid particle)
   Genes: LDH1 [W0T5P9_KLUMD] or TGL4 [W0T7F0_KLUMD] or TGL3 [W0T3Z8_KLUMD] or TGL5 [YOR081C]

312. DAG lipase (1-18:0, 2-18:1), lipid particle, EC 3.1.1.3
   diglyceride (1-18:0, 2-18:1) + H2O → H+ + oleate + 1-monoglyceride (18:0)  (lipid particle)
   Genes: TGL3 [W0T3Z8_KLUMD]

313. diacylglycerol acyltransferase (1-18:1, 2-16:1, 3-16:0), lipid particle, EC 2.3.1.20, 2.3.1.22
   palmitoyl-CoA + diglyceride (1-18:1, 2-16:1) → CoA + triglyceride (1-18:1, 2-16:1, 3-16:0)  (lipid particle)
   Genes: DGA1 [W0T776_KLUMD]

314. TAG lipase (1-18:1, 2-16:1, 3-16:0), lipid particle, EC 3.1.1.-, 3.1.1.3
   triglyceride (1-18:1, 2-16:1, 3-16:0) + H2O → H+ + palmitate + diglyceride (1-18:1, 2-16:1)  (lipid particle)
   Genes: LDH1 [W0T5P9_KLUMD] or TGL4 [W0T7F0_KLUMD] or TGL3 [W0T3Z8_KLUMD] or TGL5 [YOR081C]

315. diacylglycerol acyltransferase (1-18:1, 2-16:1, 3-16:1), lipid particle, EC 2.3.1.20, 2.3.1.22
   palmitoleoyl-CoA(4-) + diglyceride (1-18:1, 2-16:1) → CoA + triglyceride (1-18:1, 2-16:1, 3-16:1)  (lipid particle)
   Genes: DGA1 [W0T776_KLUMD]

316. TAG lipase (1-18:1, 2-16:1, 3-16:1), lipid particle, EC 3.1.1.-, 3.1.1.3
   triglyceride (1-18:1, 2-16:1, 3-16:1) + H2O → H+ + palmitoleate + diglyceride (1-18:1, 2-16:1)  (lipid particle)
   Genes: LDH1 [W0T5P9_KLUMD] or TGL4 [W0T7F0_KLUMD] or TGL3 [W0T3Z8_KLUMD] or TGL5 [YOR081C]

317. diacylglycerol acyltransferase (1-18:1, 2-16:1, 3-18:0), lipid particle, EC 2.3.1.20, 2.3.1.22
   stearoyl-CoA + diglyceride (1-18:1, 2-16:1) → CoA + triglyceride (1-18:1, 2-16:1, 3-18:0)  (lipid particle)
   Genes: DGA1 [W0T776_KLUMD]

318. TAG lipase (1-18:1, 2-16:1, 3-18:0), lipid particle, EC 3.1.1.-, 3.1.1.3
   triglyceride (1-18:1, 2-16:1, 3-18:0) + H2O → H+ + stearate + diglyceride (1-18:1, 2-16:1)  (lipid particle)
   Genes: LDH1 [W0T5P9_KLUMD] or TGL4 [W0T7F0_KLUMD] or TGL3 [W0T3Z8_KLUMD] or TGL5 [YOR081C]

319. diacylglycerol acyltransferase (1-18:1, 2-16:1, 3-18:1), lipid particle, EC 2.3.1.20, 2.3.1.22
   oleoyl-CoA + diglyceride (1-18:1, 2-16:1) → CoA + triglyceride (1-18:1, 2-16:1, 3-18:1)  (lipid particle)
   Genes: DGA1 [W0T776_KLUMD]

320. TAG lipase (1-18:1, 2-16:1, 3-18:1), lipid particle, EC 3.1.1.-, 3.1.1.3
   triglyceride (1-18:1, 2-16:1, 3-18:1) + H2O → H+ + oleate + diglyceride (1-18:1, 2-16:1)  (lipid particle)
   Genes: LDH1 [W0T5P9_KLUMD] or TGL4 [W0T7F0_KLUMD] or TGL3 [W0T3Z8_KLUMD] or TGL5 [YOR081C]

321. DAG lipase (1-18:1, 2-16:1), lipid particle, EC 3.1.1.3
   diglyceride (1-18:1, 2-16:1) + H2O → H+ + palmitoleate + 1-monoglyceride (18:1)  (lipid particle)
   Genes: TGL3 [W0T3Z8_KLUMD]

322. MAG lipase (1-18:1), lipid particle, EC 3.1.1.23
   H2O + 1-monoglyceride (18:1) → H+ + oleate + glycerol  (lipid particle)
   Genes: YJU3 [W0TDJ9_KLUMD]

323. diacylglycerol acyltransferase (1-18:1, 2-18:1, 3-16:0), lipid particle, EC 2.3.1.20, 2.3.1.22
   palmitoyl-CoA + diglyceride (1-18:1, 2-18:1) → CoA + triglyceride (1-18:1, 2-18:1, 3-16:0)  (lipid particle)
   Genes: DGA1 [W0T776_KLUMD]

324. TAG lipase (1-18:1, 2-18:1, 3-16:0), lipid particle, EC 3.1.1.-, 3.1.1.3
   triglyceride (1-18:1, 2-18:1, 3-16:0) + H2O → H+ + palmitate + diglyceride (1-18:1, 2-18:1)  (lipid particle)
   Genes: LDH1 [W0T5P9_KLUMD] or TGL4 [W0T7F0_KLUMD] or TGL3 [W0T3Z8_KLUMD] or TGL5 [YOR081C]

325. diacylglycerol acyltransferase (1-18:1, 2-18:1, 3-16:1), lipid particle, EC 2.3.1.20, 2.3.1.22
   palmitoleoyl-CoA(4-) + diglyceride (1-18:1, 2-18:1) → CoA + triglyceride (1-18:1, 2-18:1, 3-16:1)  (lipid particle)
   Genes: DGA1 [W0T776_KLUMD]

326. TAG lipase (1-18:1, 2-18:1, 3-16:1), lipid particle, EC 3.1.1.-, 3.1.1.3
   triglyceride (1-18:1, 2-18:1, 3-16:1) + H2O → H+ + palmitoleate + diglyceride (1-18:1, 2-18:1)  (lipid particle)
   Genes: LDH1 [W0T5P9_KLUMD] or TGL4 [W0T7F0_KLUMD] or TGL3 [W0T3Z8_KLUMD] or TGL5 [YOR081C]

327. diacylglycerol acyltransferase (1-18:1, 2-18:1, 3-18:0), lipid particle, EC 2.3.1.20, 2.3.1.22
   stearoyl-CoA + diglyceride (1-18:1, 2-18:1) → CoA + triglyceride (1-18:1, 2-18:1, 3-18:0)  (lipid particle)
   Genes: DGA1 [W0T776_KLUMD]

328. TAG lipase (1-18:1, 2-18:1, 3-18:0), lipid particle, EC 3.1.1.-, 3.1.1.3
   triglyceride (1-18:1, 2-18:1, 3-18:0) + H2O → H+ + stearate + diglyceride (1-18:1, 2-18:1)  (lipid particle)
   Genes: LDH1 [W0T5P9_KLUMD] or TGL4 [W0T7F0_KLUMD] or TGL3 [W0T3Z8_KLUMD] or TGL5 [YOR081C]

329. diacylglycerol acyltransferase (1-18:1, 2-18:1, 3-18:1), lipid particle, EC 2.3.1.20, 2.3.1.22
   oleoyl-CoA + diglyceride (1-18:1, 2-18:1) → CoA + triglyceride (1-18:1, 2-18:1, 3-18:1)  (lipid particle)
   Genes: DGA1 [W0T776_KLUMD]

330. TAG lipase (1-18:1, 2-18:1, 3-18:1), lipid particle, EC 3.1.1.-, 3.1.1.3
   triglyceride (1-18:1, 2-18:1, 3-18:1) + H2O → H+ + oleate + diglyceride (1-18:1, 2-18:1)  (lipid particle)
   Genes: LDH1 [W0T5P9_KLUMD] or TGL4 [W0T7F0_KLUMD] or TGL3 [W0T3Z8_KLUMD] or TGL5 [YOR081C]

331. DAG lipase (1-18:1, 2-18:1), lipid particle, EC 3.1.1.3
   diglyceride (1-18:1, 2-18:1) + H2O → H+ + oleate + 1-monoglyceride (18:1)  (lipid particle)
   Genes: TGL3 [W0T3Z8_KLUMD]

Subsystem: Glycerolipid metabolism